MapMan bin: External stimuli response > pathogen > effector-triggered immunity (ETI) network > TNL-mediated effector-triggered immunity > regulatory protein (NRG)
Species: Helianthus annuus
Database: MapMan bin assignment (PLAZA 5.0)
Identifier: 26.9.2.1.3
Parent bin: External stimuli response > pathogen > effector-triggered immunity (ETI) network > TNL-mediated effector-triggered immunity

Genes assigned to this bin (9):
- HanXRQChr02g0048181
- HanXRQChr03g0067681
- HanXRQChr03g0073241
- HanXRQChr04g0095241
- HanXRQChr07g0191781
- HanXRQChr10g0305431
- HanXRQChr11g0331571
- HanXRQChr15g0489401
- HanXRQChr15g0489421
